A KEGG organism pathway
Organism: Deinococcus wulumuqiensis (Prokaryotes > Bacteria > Deinococcota > Deinococcus)
Genes are placed on KEGG's reference pathway by orthology. The organism may not use every step.

## Reaction sequence 1
Step 1: 5-Phospho-alpha-D-ribose 1-diphosphate + L-Glutamine => 5-Phosphoribosylamine. 5-Phosphoribosylamine + Diphosphate + L-Glutamate <=> L-Glutamine + 5-Phospho-alpha-D-ribose 1-diphosphate + H2O (R01072, EC 2.4.2.14). Catalysed by amidophosphoribosyltransferase: purF (DVJ83_11795).
Step 2: 5-Phosphoribosylamine => 5'-Phosphoribosylglycinamide. ATP + 5-Phosphoribosylamine + Glycine <=> ADP + Orthophosphate + 5'-Phosphoribosylglycinamide (R04144, EC 6.3.4.13). Catalysed by phosphoribosylamine---glycine ligase: DVJ83_04480.
Step 3: 5'-Phosphoribosylglycinamide => 5'-Phosphoribosyl-N-formylglycinamide. 10-Formyltetrahydrofolate + 5'-Phosphoribosylglycinamide <=> Tetrahydrofolate + 5'-Phosphoribosyl-N-formylglycinamide (R04325, EC 2.1.2.2). Catalysed by phosphoribosylglycinamide formyltransferase 1: DVJ83_01240.
Step 4: 5'-Phosphoribosyl-N-formylglycinamide => 2-(Formamido)-N1-(5'-phosphoribosyl)acetamidine. ATP + 5'-Phosphoribosyl-N-formylglycinamide + L-Glutamine + H2O <=> ADP + Orthophosphate + 2-(Formamido)-N1-(5'-phosphoribosyl)acetamidine + L-Glutamate (R04463, EC 6.3.5.3). Catalysed by phosphoribosylformylglycinamidine synthase subunit PurS: DVJ83_11760; phosphoribosylformylglycinamidine synthase subunit PurQ / glutaminase: DVJ83_11765; phosphoribosylformylglycinamidine synthase subunit PurL: purL (DVJ83_11785).
Step 5: 2-(Formamido)-N1-(5'-phosphoribosyl)acetamidine => Aminoimidazole ribotide. ATP + 2-(Formamido)-N1-(5'-phosphoribosyl)acetamidine <=> ADP + Orthophosphate + Aminoimidazole ribotide (R04208, EC 6.3.3.1). Catalysed by phosphoribosylformylglycinamidine cyclo-ligase: DVJ83_04295.
Step 6: Aminoimidazole ribotide => 5-Carboxyamino-1-(5-phospho-D-ribosyl)imidazole. ATP + Aminoimidazole ribotide + HCO3- <=> ADP + Orthophosphate + 5-Carboxyamino-1-(5-phospho-D-ribosyl)imidazole (R07404, EC 6.3.4.18). Catalysed by 5-(carboxyamino)imidazole ribonucleotide synthase: purK (DVJ83_11200).
Step 7: 5-Carboxyamino-1-(5-phospho-D-ribosyl)imidazole <=> 1-(5-Phospho-D-ribosyl)-5-amino-4-imidazolecarboxylate (R07405, EC 5.4.99.18). Catalysed by 5-(carboxyamino)imidazole ribonucleotide mutase: purE (DVJ83_11195).
Step 8: 1-(5-Phospho-D-ribosyl)-5-amino-4-imidazolecarboxylate <=> 1-(5'-Phosphoribosyl)-5-amino-4-(N-succinocarboxamide)-imidazole. ATP + 1-(5-Phospho-D-ribosyl)-5-amino-4-imidazolecarboxylate + L-Aspartate <=> ADP + Orthophosphate + 1-(5'-Phosphoribosyl)-5-amino-4-(N-succinocarboxamide)-imidazole (R04591, EC 6.3.2.6). Catalysed by phosphoribosylaminoimidazole-succinocarboxamide synthase: DVJ83_11755.
Step 9: 1-(5'-Phosphoribosyl)-5-amino-4-(N-succinocarboxamide)-imidazole <=> 1-(5'-Phosphoribosyl)-5-amino-4-imidazolecarboxamide. 1-(5'-Phosphoribosyl)-5-amino-4-(N-succinocarboxamide)-imidazole <=> Fumarate + 1-(5'-Phosphoribosyl)-5-amino-4-imidazolecarboxamide (R04559, EC 4.3.2.2). Catalysed by adenylosuccinate lyase: DVJ83_00455.
Step 10: 1-(5'-Phosphoribosyl)-5-amino-4-imidazolecarboxamide => 1-(5'-Phosphoribosyl)-5-formamido-4-imidazolecarboxamide. 10-Formyltetrahydrofolate + 1-(5'-Phosphoribosyl)-5-amino-4-imidazolecarboxamide <=> Tetrahydrofolate + 1-(5'-Phosphoribosyl)-5-formamido-4-imidazolecarboxamide (R04560, EC 2.1.2.3). Catalysed by phosphoribosylaminoimidazolecarboxamide formyltransferase / IMP cyclohydrolase: DVJ83_06950.
Step 11: 1-(5'-Phosphoribosyl)-5-formamido-4-imidazolecarboxamide <=> IMP. IMP + H2O <=> 1-(5'-Phosphoribosyl)-5-formamido-4-imidazolecarboxamide (R01127, EC 3.5.4.10). Catalysed by phosphoribosylaminoimidazolecarboxamide formyltransferase / IMP cyclohydrolase: DVJ83_06950.

## Reaction sequence 2 (genes listed for only part of it)
Step 1: AMP => IMP. Reaction R00181. No gene is listed for this step.
Step 2: IMP => Inosine. IMP + H2O <=> Inosine + Orthophosphate (R01126, EC 3.1.3.5). Catalysed by 5'-nucleotidase: DVJ83_00300; 5'/3'-nucleotidase: DVJ83_09775; 5'-nucleotidase / UDP-sugar diphosphatase: DVJ83_14520.
Step 3: From the substrate of step 1: AMP => Adenosine. AMP + H2O <=> Adenosine + Orthophosphate (R00183, EC 3.1.3.5). Catalysed by 5'-nucleotidase: DVJ83_00300; 5'/3'-nucleotidase: DVJ83_09775; 5'-nucleotidase / UDP-sugar diphosphatase: DVJ83_14520.
Step 4: Adenosine => Inosine. Adenosine + H2O <=> Inosine + Ammonia (R01560, EC 3.5.4.4). Catalysed by purine-nucleoside/S-methyl-5'-thioadenosine phosphorylase / adenosine deaminase: pgeF (DVJ83_01590).
Step 5: Inosine <=> Hypoxanthine. Inosine + Orthophosphate <=> Hypoxanthine + alpha-D-Ribose 1-phosphate (R01863, EC 2.4.2.1). Catalysed by purine-nucleoside phosphorylase: deoD (DVJ83_00520); purine-nucleoside/S-methyl-5'-thioadenosine phosphorylase / adenosine deaminase: pgeF.
Step 6: Hypoxanthine => Xanthine. Hypoxanthine + NAD+ + H2O <=> Xanthine + NADH + H+ (R01768, EC 1.17.1.4). Catalysed by xanthine dehydrogenase YagR molybdenum-binding subunit: DVJ83_13440, DVJ83_13465; xanthine dehydrogenase YagS FAD-binding subunit: DVJ83_13445, DVJ83_13460; xanthine dehydrogenase YagT iron-sulfur-binding subunit: DVJ83_13450, DVJ83_13455.
Step 7: Xanthine => Urate. Xanthine + NAD+ + H2O <=> Urate + NADH + H+ (R02103, EC 1.17.1.4). Catalysed by xanthine dehydrogenase YagR molybdenum-binding subunit: DVJ83_13440, DVJ83_13465; xanthine dehydrogenase YagS FAD-binding subunit: DVJ83_13445, DVJ83_13460; xanthine dehydrogenase YagT iron-sulfur-binding subunit: DVJ83_13450, DVJ83_13455.

## Reaction sequence 3
Step 1: IMP => Xanthosine 5'-phosphate. IMP + NAD+ + H2O <=> Xanthosine 5'-phosphate + NADH + H+ (R01130, EC 1.1.1.205). Catalysed by IMP dehydrogenase: DVJ83_01990.
Step 2: Xanthosine 5'-phosphate => GMP. ATP + Xanthosine 5'-phosphate + Ammonia <=> AMP + Diphosphate + GMP (R01230, EC 6.3.5.2). Catalysed by GMP synthase (glutamine-hydrolysing): DVJ83_02010. Alternatively: ATP + Xanthosine 5'-phosphate + L-Glutamine + H2O <=> AMP + Diphosphate + GMP + L-Glutamate (R01231, EC 6.3.5.2). Catalysed by GMP synthase (glutamine-hydrolysing): DVJ83_02010.
Step 3: GMP <=> GDP. ATP + GMP <=> ADP + GDP (R00332, EC 2.7.4.8). Catalysed by guanylate kinase: DVJ83_09140.
Step 4: GDP <=> GTP. ATP + GDP <=> ADP + GTP (R00330, EC 2.7.4.6). Catalysed by nucleoside-diphosphate kinase: DVJ83_10320.

## Reaction sequence 4
Step 1: IMP => N6-(1,2-Dicarboxyethyl)-AMP. GTP + IMP + L-Aspartate <=> GDP + Orthophosphate + N6-(1,2-Dicarboxyethyl)-AMP (R01135, EC 6.3.4.4). Catalysed by adenylosuccinate synthase: DVJ83_11270.
Step 2: N6-(1,2-Dicarboxyethyl)-AMP => AMP. N6-(1,2-Dicarboxyethyl)-AMP <=> Fumarate + AMP (R01083, EC 4.3.2.2). Catalysed by adenylosuccinate lyase: DVJ83_00455.
Step 3: AMP <=> ADP. ATP + AMP <=> 2 ADP (R00127, EC 2.7.4.3). Catalysed by adenylate kinase: DVJ83_00775.
Step 4: ADP <=> ATP. ATP + NDP <=> ADP + Nucleoside triphosphate (R00331, EC 2.7.4.6). Catalysed by nucleoside-diphosphate kinase: DVJ83_10320.

## Reaction sequence 5
Step 1: ADP => dADP. dADP + Thioredoxin disulfide + H2O <=> Thioredoxin + ADP (R02017, EC 1.17.4.1). Catalysed by ribonucleoside-diphosphate reductase alpha chain: DVJ83_09625, nrdE (DVJ83_14405); ribonucleoside-diphosphate reductase beta chain: DVJ83_14400.
Step 2: dADP <=> dATP. ATP + dADP <=> ADP + dATP (R01137, EC 2.7.4.6). Catalysed by nucleoside-diphosphate kinase: DVJ83_10320.
Step 3: New starting compound: GDP => dGDP. dGDP + Thioredoxin disulfide + H2O <=> GDP + Thioredoxin (R02019, EC 1.17.4.1). Catalysed by ribonucleoside-diphosphate reductase alpha chain: DVJ83_09625, nrdE; ribonucleoside-diphosphate reductase beta chain: DVJ83_14400.
Step 4: dGDP <=> dGTP. ATP + dGDP <=> ADP + dGTP (R01857, EC 2.7.4.6). Catalysed by nucleoside-diphosphate kinase: DVJ83_10320.
Step 5: New starting compound: CDP => dCDP. dCDP + Thioredoxin disulfide + H2O <=> Thioredoxin + CDP (R02024, EC 1.17.4.1). Catalysed by ribonucleoside-diphosphate reductase alpha chain: DVJ83_09625, nrdE; ribonucleoside-diphosphate reductase beta chain: DVJ83_14400.
Step 6: dCDP => dCTP. ATP + dCDP <=> ADP + dCTP (R02326, EC 2.7.4.6). Catalysed by nucleoside-diphosphate kinase: DVJ83_10320.
Step 7: New starting compound: UDP => dUDP. dUDP + Thioredoxin disulfide + H2O <=> Thioredoxin + UDP (R02018, EC 1.17.4.1). Catalysed by ribonucleoside-diphosphate reductase alpha chain: DVJ83_09625, nrdE; ribonucleoside-diphosphate reductase beta chain: DVJ83_14400.
Step 8: dUDP => dUTP. ATP + dUDP <=> ADP + dUTP (R02331, EC 2.7.4.6). Catalysed by nucleoside-diphosphate kinase: DVJ83_10320.

## Reaction sequence 6
Step 1: GMP => Guanosine. GMP + H2O <=> Guanosine + Orthophosphate (R01227, EC 3.1.3.5). Catalysed by 5'-nucleotidase: DVJ83_00300; 5'/3'-nucleotidase: DVJ83_09775; 5'-nucleotidase / UDP-sugar diphosphatase: DVJ83_14520.
Step 2: Guanosine <=> Guanine. Guanosine + Orthophosphate <=> Guanine + alpha-D-Ribose 1-phosphate (R02147, EC 2.4.2.1). Catalysed by purine-nucleoside phosphorylase: deoD; purine-nucleoside/S-methyl-5'-thioadenosine phosphorylase / adenosine deaminase: pgeF.
Step 3: Guanine => Xanthine. Guanine + H2O <=> Xanthine + Ammonia (R01676, EC 3.5.4.3). Catalysed by guanine deaminase: guaD (DVJ83_14005).
Step 4: Xanthine => Urate. Reaction R02103 (DVJ83_13440, DVJ83_13465, DVJ83_13445, DVJ83_13460, DVJ83_13450, DVJ83_13455), as in step 7 of reaction sequence 2.

## Further reactions
  D-Ribose 5-phosphate => 5-Phospho-alpha-D-ribose 1-diphosphate. ATP + D-Ribose 5-phosphate <=> AMP + 5-Phospho-alpha-D-ribose 1-diphosphate (R01049, EC 2.7.6.1). Catalysed by ribose-phosphate pyrophosphokinase: DVJ83_04620.
  Hypoxanthine => IMP. IMP + Diphosphate <=> Hypoxanthine + 5-Phospho-alpha-D-ribose 1-diphosphate (R01132, EC 2.4.2.8). Catalysed by hypoxanthine phosphoribosyltransferase: hpt (DVJ83_04210).
  Adenine <=> Deoxyadenosine. Deoxyadenosine + Orthophosphate <=> Adenine + 2-Deoxy-D-ribose 1-phosphate (R02557, EC 2.4.2.1). Catalysed by purine-nucleoside phosphorylase: deoD.
  Deoxyadenosine => dAMP. ATP + Deoxyadenosine <=> ADP + dAMP (R02089, EC 2.7.1.76). Catalysed by deoxyadenosine/deoxycytidine kinase: DVJ83_12635.
  dAMP <=> dADP. ATP + dAMP <=> ADP + dADP (R01547, EC 2.7.4.3). Catalysed by adenylate kinase: DVJ83_00775.
  dAMP <=> Deoxyadenosine. dAMP + H2O <=> Deoxyadenosine + Orthophosphate (R02088, EC 3.1.3.5). Catalysed by 5'-nucleotidase: DVJ83_00300; 5'/3'-nucleotidase: DVJ83_09775; 5'-nucleotidase / UDP-sugar diphosphatase: DVJ83_14520.
  Deoxyinosine <=> Hypoxanthine. Deoxyinosine + Orthophosphate <=> Hypoxanthine + 2-Deoxy-D-ribose 1-phosphate (R02748, EC 2.4.2.1). Catalysed by purine-nucleoside phosphorylase: deoD.
  Adenosine <=> Adenine. Adenosine + Orthophosphate <=> Adenine + alpha-D-Ribose 1-phosphate (R01561, EC 2.4.2.1). Catalysed by purine-nucleoside phosphorylase: deoD; purine-nucleoside/S-methyl-5'-thioadenosine phosphorylase / adenosine deaminase: pgeF.
  Xanthine => Xanthosine 5'-phosphate. Xanthosine 5'-phosphate + Diphosphate <=> Xanthine + 5-Phospho-alpha-D-ribose 1-diphosphate (R02142, EC 2.4.2.22, 2.4.2.8). Catalysed by hypoxanthine phosphoribosyltransferase: hpt; xanthine phosphoribosyltransferase: xpt (DVJ83_05655).
  Xanthosine 5'-phosphate => Xanthosine. Xanthosine 5'-phosphate + H2O <=> Xanthosine + Orthophosphate (R02719, EC 3.1.3.5). Catalysed by 5'-nucleotidase: DVJ83_00300; 5'/3'-nucleotidase: DVJ83_09775; 5'-nucleotidase / UDP-sugar diphosphatase: DVJ83_14520.
  Xanthosine <=> Xanthine. Xanthosine + Orthophosphate <=> Xanthine + alpha-D-Ribose 1-phosphate (R02297, EC 2.4.2.1). Catalysed by purine-nucleoside phosphorylase: deoD.
  Guanine => GMP. GMP + Diphosphate <=> Guanine + 5-Phospho-alpha-D-ribose 1-diphosphate (R01229, EC 2.4.2.22, 2.4.2.8). Catalysed by hypoxanthine phosphoribosyltransferase: hpt; xanthine phosphoribosyltransferase: xpt.
  dGTP => dGMP. dGTP + H2O <=> dGMP + Diphosphate (R01855, EC 3.6.1.-). Catalysed by XTP/dITP diphosphohydrolase: rdgB (DVJ83_12250).
  dGMP <=> Deoxyguanosine. dGMP + H2O <=> Deoxyguanosine + Orthophosphate (R01968, EC 3.1.3.5). Catalysed by 5'-nucleotidase: DVJ83_00300; 5'/3'-nucleotidase: DVJ83_09775; 5'-nucleotidase / UDP-sugar diphosphatase: DVJ83_14520.
  dGMP <=> dGDP. ATP + dGMP <=> ADP + dGDP (R02090, EC 2.7.4.8). Catalysed by guanylate kinase: DVJ83_09140.
  N6-Succino-2-amino-2'-deoxyadenylate => dZMP. N6-Succino-2-amino-2'-deoxyadenylate <=> dZMP + Fumarate (R12851, EC 4.3.2.2). Catalysed by adenylosuccinate lyase: DVJ83_00455.
  dZMP => dZDP. dZMP + ATP <=> dZDP + ADP (R12852, EC 2.7.4.8). Catalysed by guanylate kinase: DVJ83_09140.
  dZDP => dZTP. dZDP + ATP <=> dZTP + ADP (R12853, EC 2.7.4.6). Catalysed by nucleoside-diphosphate kinase: DVJ83_10320.
  Deoxyguanosine <=> Guanine. Deoxyguanosine + Orthophosphate <=> Guanine + 2-Deoxy-D-ribose 1-phosphate (R01969, EC 2.4.2.1). Catalysed by purine-nucleoside phosphorylase: deoD.
  dGTP => Deoxyguanosine. dGTP + H2O <=> Deoxyguanosine + Triphosphate (R01856, EC 3.1.5.1). Catalysed by dGTPase: dgt (DVJ83_06205).
  GTP => Guanosine 3'-diphosphate 5'-triphosphate. ATP + GTP <=> AMP + Guanosine 3'-diphosphate 5'-triphosphate (R00429, EC 2.7.6.5). Catalysed by GTP diphosphokinase / guanosine-3',5'-bis(diphosphate) 3'-diphosphatase: DVJ83_02190.
  Guanosine 3'-diphosphate 5'-triphosphate <=> Guanosine 3',5'-bis(diphosphate). Guanosine 3'-diphosphate 5'-triphosphate + H2O <=> Guanosine 3',5'-bis(diphosphate) + Orthophosphate (R03409, EC 3.6.1.11, 3.6.1.40). Catalysed by exopolyphosphatase / guanosine-5'-triphosphate,3'-diphosphate pyrophosphatase: DVJ83_13745.
  Guanosine 3',5'-bis(diphosphate) <=> GDP. Guanosine 3',5'-bis(diphosphate) + H2O <=> GDP + Diphosphate (R00336, EC 3.1.7.2). Catalysed by GTP diphosphokinase / guanosine-3',5'-bis(diphosphate) 3'-diphosphatase: DVJ83_02190.
  IDP <=> ITP. ATP + IDP <=> ADP + ITP (R00722, EC 2.7.4.6). Catalysed by nucleoside-diphosphate kinase: DVJ83_10320.
  ITP => IMP. ITP + H2O <=> IMP + Diphosphate (R00720, EC 3.6.1.66). Catalysed by XTP/dITP diphosphohydrolase: rdgB.
  ADP-ribose => D-Ribose 5-phosphate. ADP-ribose + H2O <=> AMP + D-Ribose 5-phosphate (R01054, EC 3.6.1.13, 3.6.1.-). Catalysed by ADP-ribose diphosphatase: DVJ83_06200, DVJ83_08835.
  alpha-D-Ribose 1-phosphate <=> D-Ribose 5-phosphate (R01057, EC 5.4.2.2, 5.4.2.7). Catalysed by phosphoglucomutase: DVJ83_12665; phosphopentomutase: DVJ83_00695.
  XTP => Xanthosine 5'-phosphate. XTP + H2O <=> Xanthosine 5'-phosphate + Diphosphate (R02720, EC 3.6.1.66). Catalysed by XTP/dITP diphosphohydrolase: rdgB.
  dIDP <=> dITP. ATP + dIDP <=> ADP + dITP (R03530, EC 2.7.4.6). Catalysed by nucleoside-diphosphate kinase: DVJ83_10320.
  dITP => 2'-Deoxyinosine 5'-phosphate. dITP + H2O <=> 2'-Deoxyinosine 5'-phosphate + Diphosphate (R03531, EC 3.6.1.66). Catalysed by XTP/dITP diphosphohydrolase: rdgB.
  2',3'-Cyclic AMP => 3'-AMP. 2',3'-Cyclic AMP + H2O <=> 3'-AMP (R03537, EC 3.1.4.16). Catalysed by 2',3'-cyclic-nucleotide 2'-phosphodiesterase / 3'-nucleotidase: cpdB (DVJ83_02645); 2',3'-cyclic-nucleotide 2'-phosphodiesterase / phosphoenolpyruvate phosphatase: DVJ83_04840.
  3'-AMP => Adenosine. 3'-AMP + H2O <=> Adenosine + Orthophosphate (R01562, EC 3.1.3.6). Catalysed by 2',3'-cyclic-nucleotide 2'-phosphodiesterase / 3'-nucleotidase: cpdB; 5'/3'-nucleotidase: DVJ83_09775.
  2',3'-Cyclic GMP => Guanosine 3'-phosphate. 2',3'-Cyclic GMP + H2O <=> Guanosine 3'-phosphate (R05135, EC 3.1.4.16). Catalysed by 2',3'-cyclic-nucleotide 2'-phosphodiesterase / 3'-nucleotidase: cpdB; 2',3'-cyclic-nucleotide 2'-phosphodiesterase / phosphoenolpyruvate phosphatase: DVJ83_04840.
  Guanosine 3'-phosphate => Guanosine. Guanosine 3'-phosphate + H2O <=> Guanosine + Orthophosphate (R02148, EC 3.1.3.6). Catalysed by 2',3'-cyclic-nucleotide 2'-phosphodiesterase / 3'-nucleotidase: cpdB; 5'/3'-nucleotidase: DVJ83_09775.
  Sulfate => Adenylyl sulfate. ATP + Sulfate <=> Diphosphate + Adenylyl sulfate (R00529, EC 2.7.7.4). Catalysed by sulfate adenylyltransferase: sat (DVJ83_18285).
  Adenylyl sulfate => 3'-Phosphoadenylyl sulfate. ATP + Adenylyl sulfate <=> ADP + 3'-Phosphoadenylyl sulfate (R00509, EC 2.7.1.25). Catalysed by adenylylsulfate kinase: cysC (DVJ83_18295).

## Other genes on the map
  DVJ83_06895: adenine phosphoribosyltransferase
  DVJ83_08420: adenine phosphoribosyltransferase

The pathway described above: Purine metabolism - Deinococcus wulumuqiensis
KEGG pathway dwu00230
Class: Metabolism > Nucleotide metabolism

## Modules complete in this genome
  De novo purine biosynthesis, PRPP + glutamine => IMP (M00048)
  Adenine ribonucleotide biosynthesis, IMP => ADP,ATP (M00049)
  Guanine ribonucleotide biosynthesis, IMP => GDP,GTP (M00050)
  Deoxyribonucleotide biosynthesis, ADP/GDP/CDP/UDP => dATP/dGTP/dCTP/dUTP (M00053)
  PRPP biosynthesis, ribose-5P => PRPP (M00005)
  Guanine ribonucleotide degradation, GMP => Urate (M00959)
  Adenine ribonucleotide degradation, AMP => Urate (M00958)
